Solute transport > carrier-mediated transport > IT superfamily > DASS family > dicarboxylate:malate antiporter (DIT)
Allium sativum, MapMan bin assignment (PLAZA 5.0)

Identifier: 24.2.7.1.2
Parent bin: Solute transport > carrier-mediated transport > IT superfamily > DASS family

Genes assigned to this bin (6):
Asa3G03100 Asa3G03257 Asa3G03258 Asa4G00332 Asa1G03031 Asa1G03028
